One subsystem of Gut microbiome atlas model msp_1288, a genome-scale metabolic model of unclassified Clostridiales 2 (metagenomic species pangenome msp_1288): 3 reactions.
The model file names no subsystems; reactions are grouped by the subsystem or pathway that their identifiers have in BiGG, VMH, KEGG or MetaCyc, so a group may be only a fragment of its pathway.

reaction | equation | compartment | EC | gene rule | PMID
ATP:pyridoxal 5'-phosphotransferase | ATP + Pyridoxal => ADP + Pyridoxal phosphate | cytosol | 2.7.1.35 | - | -
ATP:pyridoxal 5'-phosphotransferase | ATP + Pyridoxol => ADP + Pyridoxine phosphate | cytosol | 2.7.1.35 | - | -
ATP:pyridoxal 5'-phosphotransferase | ATP + PM => ADP + Pyridoxamine phosphate | cytosol | 2.7.1.35 | - | -

Subsystem: Vitamin B6 metabolism